Organism: Niveibacterium umoris. Proteins placed by automatic annotation (unreviewed entries).

Sub-pathway: 2-hydroxy-3-oxobutyl phosphate from D-ribulose 5-phosphate
Step 1 of 1: 3,4-dihydroxy-2-butanone-4-phosphate synthase (EC 4.1.99.12). Genes: ribB (GGR36_003395, A0A840BRG6)
  D-ribulose 5-phosphate = (2S)-2-hydroxy-3-oxobutyl phosphate + formate + H(+) [RHEA:18457]

Sub-pathway: 5-amino-6-(D-ribitylamino)uracil from GTP
Step 2 of 4: diaminohydroxyphosphoribosylaminopyrimidine deaminase (EC 3.5.4.26); 5-amino-6-(5-phosphoribosylamino)uracil reductase (EC 1.1.1.193). Genes: GGR36_003970 (A0A840BPM8)
  2,5-diamino-6-hydroxy-4-(5-phosphoribosylamino)-pyrimidine + H2O + H(+) = 5-amino-6-(5-phospho-D-ribosylamino)uracil + NH4(+) [RHEA:21868]
  5-amino-6-(5-phospho-D-ribitylamino)uracil + NADP(+) = 5-amino-6-(5-phospho-D-ribosylamino)uracil + NADPH + H(+) [RHEA:17845]

Sub-pathway: riboflavin from 2-hydroxy-3-oxobutyl phosphate and 5-amino-6-(D-ribitylamino)uracil
Step 1 of 2: 6,7-dimethyl-8-ribityllumazine synthase (EC 2.5.1.78). Genes: ribH (GGR36_003394, A0A840BR79)
  (2S)-2-hydroxy-3-oxobutyl phosphate + 5-amino-6-(D-ribitylamino)uracil = 6,7-dimethyl-8-(1-D-ribityl)lumazine + phosphate + 2 H2O + H(+) [RHEA:26152]

Pathway: riboflavin biosynthesis (cofactor biosynthesis) in Niveibacterium umoris.
